Organism: Acidianus hospitalis W1. Proteins placed by automatic annotation (unreviewed entries).

Sub-pathway: NAD(+) from deamido-NAD(+) (ammonia route)
Step 1 of 1: NAD(+) synthase (EC 6.3.1.5). Genes: nadE (Ahos_2341, F4B9Z6)
  deamido-NAD(+) + NH4(+) + ATP = AMP + diphosphate + NAD(+) + H(+) [RHEA:21188]

Sub-pathway: NAD(+) from nicotinamide D-ribonucleotide
Step 1 of 1: nicotinamide-nucleotide adenylyltransferase (EC 2.7.7.1). Genes: Ahos_0777 (F4B7Y6)
  beta-nicotinamide D-ribonucleotide + ATP + H(+) = diphosphate + NAD(+) [RHEA:21360]

Sub-pathway: iminoaspartate from L-aspartate (oxidase route)
Step 1 of 1: L-aspartate oxidase (EC 1.4.3.16). Genes: Ahos_2241 (F4B9G6)
  L-aspartate + O2 = iminosuccinate + H2O2 [RHEA:25876]

Sub-pathway: nicotinate D-ribonucleotide from nicotinate
Step 1 of 1: nicotinate phosphoribosyltransferase (EC 6.3.4.21). Genes: Ahos_1284 (F4B459)
  5-phospho-alpha-D-ribose 1-diphosphate + nicotinate + ATP + H2O = nicotinate beta-D-ribonucleotide + ADP + phosphate + diphosphate [RHEA:36163]

Sub-pathway: quinolinate from iminoaspartate
Step 1 of 1: quinolinate synthase (EC 2.5.1.72). Genes: nadA (Ahos_2326, F4B9Y1)
  iminosuccinate + dihydroxyacetone phosphate = quinolinate + phosphate + 2 H2O + H(+) [RHEA:25888]

Sub-pathway: nicotinate D-ribonucleotide from quinolinate
Step 1 of 1: nicotinate-nucleotide diphosphorylase (carboxylating) (EC 2.4.2.19). Genes: Ahos_2096 (F4B8L5)
  nicotinate beta-D-ribonucleotide + CO2 + diphosphate = quinolinate + 5-phospho-alpha-D-ribose 1-diphosphate + 2 H(+) [RHEA:12733]

Pathway: NAD(+) biosynthesis (cofactor biosynthesis) in Acidianus hospitalis W1.
